Thiamine diphosphate biosynthesis in Bradyrhizobium retamae

Class: Cofactor biosynthesis. Proteins placed by automatic annotation (unreviewed entries).

Sub-pathway: thiamine phosphate from 4-amino-2-methyl-5-diphosphomethylpyrimidine and 4-methyl-5-(2-phosphoethyl)-thiazole
Step 1 of 1: thiamine phosphate synthase (EC 2.5.1.3). Genes: CQ13_10575 (A0A0R3MF34)
  2-[(2R,5Z)-2-carboxy-4-methylthiazol-5(2H)-ylidene]ethyl phosphate + 4-amino-2-methyl-5-(diphosphooxymethyl)pyrimidine + 2 H(+) = thiamine phosphate + CO2 + diphosphate [RHEA:47844]
  2-(2-carboxy-4-methylthiazol-5-yl)ethyl phosphate + 4-amino-2-methyl-5-(diphosphooxymethyl)pyrimidine + 2 H(+) = thiamine phosphate + CO2 + diphosphate [RHEA:47848]
  4-methyl-5-(2-phosphooxyethyl)-thiazole + 4-amino-2-methyl-5-(diphosphooxymethyl)pyrimidine + H(+) = thiamine phosphate + diphosphate [RHEA:22328]

Sub-pathway: thiamine diphosphate from thiamine phosphate
Step 1 of 1: thiamine-phosphate kinase (EC 2.7.4.16). Genes: thiL (CQ13_07425, A0A0R3MNQ6)
  thiamine phosphate + ATP = thiamine diphosphate + ADP [RHEA:15913]

Not placed at a step:
Member: phosphomethylpyrimidine synthase (EC 4.1.99.17). Genes: thiC (CQ13_10580, A0A0R3MMZ5)
  5-amino-1-(5-phospho-beta-D-ribosyl)imidazole + S-adenosyl-L-methionine = 4-amino-2-methyl-5-(phosphooxymethyl)pyrimidine + CO + 5'-deoxyadenosine + formate + L-methionine + 3 H(+) [RHEA:24840]
Member: thiazole synthase (EC 2.8.1.10). Genes: thiG (CQ13_10570, A0A0R3MFN0)
  [ThiS sulfur-carrier protein]-C-terminal-Gly-aminoethanethioate + 2-iminoacetate + 1-deoxy-D-xylulose 5-phosphate = [ThiS sulfur-carrier protein]-C-terminal Gly-Gly + 2-[(2R,5Z)-2-carboxy-4-methylthiazol-5(2H)-ylidene]ethyl phosphate + 2 H2O + H(+) [RHEA:26297]
Member: aminopyrimidine aminohydrolase (EC 3.5.99.2). Genes: CQ13_12845 (A0A0R3MBC6)
  4-amino-5-aminomethyl-2-methylpyrimidine + H2O = 4-amino-5-hydroxymethyl-2-methylpyrimidine + NH4(+) [RHEA:31799]
  thiamine + H2O = 5-(2-hydroxyethyl)-4-methylthiazole + 4-amino-5-hydroxymethyl-2-methylpyrimidine + H(+) [RHEA:17509]
Other members. Genes: CQ13_24220 (A0A0R3MYM4)
